Organism: Ancylobacter pratisalsi DSM 102029, genome GCF_010669125.1 (Alphaproteobacteria); 2 of 3 orthologous groups of one pathway present.

- SrkA, Homoserine kinase (COG2334; EC 2.7.1.39): G3A50_RS06560 (WP_163074504.1, 322 aa)
  L-homoserine + ATP = O-phospho-L-homoserine + ADP + H(+)
- ThrC, Threonine synthase (COG0498; EC 4.2.3.1): G3A50_RS15870 (WP_163076167.1, 469 aa)
  O-phospho-L-homoserine + H2O = L-threonine + phosphate
Not found in this genome: ThrB (COG0083)

Pathway or system: Threonine biosynthesis.
